Pentose phosphate pathway in Actinoalloteichus hoggarensis

Class: Carbohydrate degradation. Proteins placed by automatic annotation (unreviewed entries).

Sub-pathway: D-glyceraldehyde 3-phosphate and beta-D-fructose 6-phosphate from D-ribose 5-phosphate and D-xylulose 5-phosphate (non-oxidative stage)
Step 2 of 3: transaldolase (EC 2.2.1.2). Genes: tal (AHOG_11710, A0A221W2J9)
  D-sedoheptulose 7-phosphate + D-glyceraldehyde 3-phosphate = D-erythrose 4-phosphate + beta-D-fructose 6-phosphate [RHEA:17053]

Sub-pathway: D-ribulose 5-phosphate from D-glucose 6-phosphate (oxidative stage)
Step 1 of 3: glucose-6-phosphate dehydrogenase (NADP(+)) (EC 1.1.1.49); glucose-6-phosphate dehydrogenase [NAD(P)(+)] (EC 1.1.1.363). Genes: zwf (AHOG_11700, A0A221W2Q4)
  D-glucose 6-phosphate + NADP(+) = 6-phospho-D-glucono-1,5-lactone + NADPH + H(+) [RHEA:15841]
Step 2 of 3: 6-phosphogluconolactonase (EC 3.1.1.31). Genes: pgl1 (AHOG_11690, A0A221W2Z1)
  6-phospho-D-glucono-1,5-lactone + H2O = 6-phospho-D-gluconate + H(+) [RHEA:12556]
Step 3 of 3: phosphogluconate dehydrogenase (NADP(+)-dependent, decarboxylating) (EC 1.1.1.44). Genes: gndA (AHOG_18790, A0A221W6T9)
  6-phospho-D-gluconate + NADP(+) = D-ribulose 5-phosphate + CO2 + NADPH [RHEA:10116]
